Organism: Fervidobacterium pennivorans DSM 9078, genome GCF_000235405.2 (Thermotogota); 2 of 12 orthologous groups of one pathway present.

- MenH, 2-succinyl-6-hydroxy-2,4-cyclohexadiene-1-carboxylate synthase (COG0596; EC 4.2.99.20): FERPE_RS03090 (WP_014451222.1, 571 aa), FERPE_RS04350 (WP_041262826.1, 112 aa), FERPE_RS04355 (WP_082204740.1, 120 aa), FERPE_RS08315 (WP_014452187.1, 277 aa)
  5-enolpyruvoyl-6-hydroxy-2-succinyl-cyclohex-3-ene-1-carboxylate = (1R,6R)-6-hydroxy-2-succinyl-cyclohexa-2,4-diene-1-carboxylate + pyruvate
- MtnN, Futalosine hydrolase (COG0775; EC 3.2.2.26): FERPE_RS05110 (WP_014451587.1, 215 aa)
  futalosine + H2O = dehypoxanthine futalosine + hypoxanthine
Not found in this genome: MenF (COG1169), MenD (COG1165), MenC (COG1441), MenE/FadK (COG0318), MenB (COG0447), FadM (COG0824), MenA (COG1575), MqnA (COG1427), Add (COG1816), MqnD (COG2107)

Pathway or system: Menaquinone biosynthesis.
